# Vitamin B6 metabolism - Talpa occidentalis (Iberian mole)
KEGG pathway tod00750
Organism: Talpa occidentalis (Iberian mole) (Eukaryotes > Animals > Mammals > Eulipotyphla)
Projected from a reference pathway through KEGG orthologs, so not all of it need apply to this organism.
Class: Metabolism > Metabolism of cofactors and vitamins

## Reactions
* 2-Oxo-3-hydroxy-4-phosphobutanoate <=> O-Phospho-4-hydroxy-L-threonine. O-Phospho-4-hydroxy-L-threonine + 2-Oxoglutarate <=> 2-Oxo-3-hydroxy-4-phosphobutanoate + L-Glutamate (R05085, EC 2.6.1.52). Catalysed by phosphoserine aminotransferase: PSAT1 (119231864), 119233288.
* Pyridoxine phosphate => Pyridoxal phosphate. Pyridoxine phosphate + Oxygen <=> Hydrogen peroxide + Pyridoxal phosphate (R00278, EC 1.4.3.5). Catalysed by pyridoxamine 5'-phosphate oxidase: PNPO (119232017).
* Pyridoxal => Pyridoxal phosphate. ATP + Pyridoxal <=> ADP + Pyridoxal phosphate (R00174, EC 2.7.1.35). Catalysed by pyridoxine kinase: PDXK (119257164).
* Pyridoxal phosphate => Pyridoxal. Pyridoxal phosphate + H2O <=> Pyridoxal + Orthophosphate (R00173, EC 3.1.3.74). Catalysed by pyridoxal phosphatase: PDXP (119247284); pyridoxal phosphate phosphatase PHOSPHO2: PHOSPHO2 (119255912).
* Pyridoxal => 4-Pyridoxate. Pyridoxal + Oxygen + H2O <=> 4-Pyridoxate + Hydrogen peroxide (R01709, EC 1.2.3.1). Catalysed by aldehyde oxidase: 119254820, 119254822, AOX1 (119256085).
* Pyridoxine <=> Pyridoxal. Pyridoxine + Oxygen <=> Pyridoxal + Hydrogen peroxide (R01711, EC 1.4.3.5). Catalysed by pyridoxamine 5'-phosphate oxidase: PNPO.
* Pyridoxine => Pyridoxine phosphate. ATP + Pyridoxine <=> ADP + Pyridoxine phosphate (R01909, EC 2.7.1.35). Catalysed by pyridoxine kinase: PDXK.
* Pyridoxine phosphate => Pyridoxine. Pyridoxine + Orthophosphate <=> Pyridoxine phosphate + H2O (R01911, EC 3.1.3.74). Catalysed by pyridoxal phosphatase: PDXP; pyridoxal phosphate phosphatase PHOSPHO2: PHOSPHO2.
* Pyridoxamine phosphate => Pyridoxal phosphate. Pyridoxamine phosphate + H2O + Oxygen <=> Pyridoxal phosphate + Ammonia + Hydrogen peroxide (R00277, EC 1.4.3.5). Catalysed by pyridoxamine 5'-phosphate oxidase: PNPO.
* Pyridoxamine <=> Pyridoxal. Pyridoxamine + H2O + Oxygen <=> Pyridoxal + Ammonia + Hydrogen peroxide (R01710, EC 1.4.3.5). Catalysed by pyridoxamine 5'-phosphate oxidase: PNPO.
* Pyridoxamine => Pyridoxamine phosphate. ATP + Pyridoxamine <=> ADP + Pyridoxamine phosphate (R02493, EC 2.7.1.35). Catalysed by pyridoxine kinase: PDXK.
* Pyridoxamine phosphate => Pyridoxamine. Pyridoxamine + Orthophosphate <=> Pyridoxamine phosphate + H2O (R02494, EC 3.1.3.74). Catalysed by pyridoxal phosphatase: PDXP; pyridoxal phosphate phosphatase PHOSPHO2: PHOSPHO2.
